Amino sugar and nucleotide sugar metabolism in TM7 phylum sp. oral taxon 952
Subsystem of 2572089.3 (emmamglass/PATHGENN), a genome-scale metabolic model of TM7 phylum sp. oral taxon 952. It holds 3 reactions and 2 genes.
The model file names no subsystems; reactions are grouped by the subsystem or pathway that their identifiers have in BiGG, VMH, KEGG or MetaCyc, so a group may be only a fragment of its pathway.
Gene identifiers with a prefix, such as sox:TM7x_02965, appear to be sequence matches in KEGG and can belong to other species.

1. Phosphoenolpyruvate:Udp-N-Acetyl-D-Glucosamine 1-Carboxyvinyl-Transferase (rxn00461_c), EC 2.5.1.7
   UDP-N-acetylglucosamine + Phosphoenolpyruvate → UDP-N-acetylglucosamine enolpyruvate + Phosphate  (cytosol)
   Genes: sox:TM7x_02965

2. UDP-N-acetylmuramate:NADP+ oxidoreductase (rxn02285_c), EC 1.1.1.158, 1.3.1.98
   UDP-MurNAc + NADP ⇌ NADPH + H+ + UDP-N-acetylglucosamine enolpyruvate  (cytosol)
   Genes: sox:TM7x_03000

3. UDP-N-acetylmuramate:NADP+ oxidoreductase (rxn02284_c), EC 1.1.1.158, 1.3.1.98
   UDP-MurNAc + NAD ⇌ NADH + H+ + UDP-N-acetylglucosamine enolpyruvate  (cytosol)
   Genes: sox:TM7x_03000

Genes: sox:TM7x_02965, sox:TM7x_03000